Lanosterol biosynthesis in Rhabdornis inornatus

Class: Terpene metabolism. Proteins placed by automatic annotation (unreviewed entries).

Sub-pathway: lanosterol from farnesyl diphosphate
Step 1 of 3: squalene synthase (EC 2.5.1.21). Genes: Fdft1 (RHAINO_R02006, A0A7K9KNM5)
  2 (2E,6E)-farnesyl diphosphate + NADPH + H(+) = squalene + 2 diphosphate + NADP(+) [RHEA:32295]
  2 (2E,6E)-farnesyl diphosphate + NADH + H(+) = squalene + 2 diphosphate + NAD(+) [RHEA:32299]
  2 (2E,6E)-farnesyl diphosphate = presqualene diphosphate + diphosphate [RHEA:22672]
  presqualene diphosphate + NADH + H(+) = squalene + diphosphate + NAD(+) [RHEA:22228]
  presqualene diphosphate + NADPH + H(+) = squalene + diphosphate + NADP(+) [RHEA:22232]
Step 2 of 3: squalene monooxygenase (EC 1.14.14.17). Genes: Sqle (RHAINO_R11689, A0A7K9LSP6)
  squalene + reduced [NADPH--hemoprotein reductase] + O2 = (S)-2,3-epoxysqualene + oxidized [NADPH--hemoprotein reductase] + H2O + H(+) [RHEA:25282]
